A KEGG organism pathway
Organism: Aureibacter tunicatorum (Prokaryotes > Bacteria > Bacteroidota > Aureibacter)
Projected from a reference pathway through KEGG orthologs, so not all of it need apply to this organism.

[Reactions]
3-Oxo-OPC8-CoA => OPC6-CoA. OPC6-CoA + Acetyl-CoA <=> CoA + 3-Oxo-OPC8-CoA (R07891, EC 2.3.1.16). Catalysed by acetyl-CoA acyltransferase: AUTU_02710.
3-Oxo-OPC6-CoA => OPC4-CoA. OPC4-CoA + Acetyl-CoA <=> CoA + 3-Oxo-OPC6-CoA (R07895, EC 2.3.1.16). Catalysed by acetyl-CoA acyltransferase: AUTU_02710.
3-Oxo-OPC4-CoA => (+)-7-Isojasmonic acid CoA. (+)-7-Isojasmonic acid CoA + Acetyl-CoA <=> CoA + 3-Oxo-OPC4-CoA (R07899, EC 2.3.1.16). Catalysed by acetyl-CoA acyltransferase: AUTU_02710.

This pathway is alpha-Linolenic acid metabolism - Aureibacter tunicatorum.
KEGG pathway atk00592
Class: Metabolism > Lipid metabolism
